Molybdopterin biosynthesis in Desulfallas thermosapovorans DSM 6562

Class: Cofactor biosynthesis. Proteins placed by automatic annotation (unreviewed entries).

Member: molybdopterin molybdotransferase (EC 2.10.1.1). Genes: LX24_02247 (A0A5S4ZP82), LX24_02225 (A0A5S4ZPF3), LX24_02248 (A0A5S4ZPS9), LX24_02253 (A0A5S4ZPU4), LX24_02224 (A0A5S4ZRP2)
  adenylyl-molybdopterin + molybdate = Mo-molybdopterin + AMP + H(+) [RHEA:35047]
Member: GTP 3',8-cyclase (EC 4.1.99.22). Genes: moaA (LX24_00414, A0A5S4ZWY2)
  GTP + AH2 + S-adenosyl-L-methionine = (8S)-3',8-cyclo-7,8-dihydroguanosine 5'-triphosphate + 5'-deoxyadenosine + L-methionine + A + H(+) [RHEA:49576]
Member: cyclic pyranopterin monophosphate synthase (EC 4.6.1.17). Genes: moaC (LX24_00415, A0A5S4ZYK7)
  (8S)-3',8-cyclo-7,8-dihydroguanosine 5'-triphosphate = cyclic pyranopterin phosphate + diphosphate [RHEA:49580]
Other members. Genes: LX24_02222 (A0A5S4ZQ02)
